# Nucleotide metabolism > purines

Organism: Manihot esculenta
Source: MapMan bin assignment (MapMan store resource 540)

Nucleotide metabolism > purines > ribonucleotide (RN) anabolism (15):
- LOC110600716 (phosphoribosylaminoimidazole carboxylase, chloroplastic)
- LOC110606495 (phosphoribosylaminoimidazole-succinocarboxamide synthase, chloroplastic)
- LOC110613060 (phosphoribosylformylglycinamidine cyclo-ligase, chloroplastic)
- LOC110613883 (amidophosphoribosyltransferase, chloroplastic)
- LOC110614746 (phosphoribosylformylglycinamidine cyclo-ligase, chloroplastic/mitochondrial)
- LOC110619460 (adenylosuccinate lyase)
- LOC110619477 (phosphoribosylamine--glycine ligase)
- LOC110620178 (bifunctional purine biosynthesis protein PurH)
- LOC110623068 (adenylosuccinate synthetase 2, chloroplastic)
- LOC110623935 (probable phosphoribosylformylglycinamidine synthase, chloroplastic/mitochondrial)
- LOC110627122 (amidophosphoribosyltransferase, chloroplastic)
- manes.02g148000
- manes.03g134400
- manes.10g018200
- manes.10g116900

Nucleotide metabolism > purines > GMP biosynthesis (7):
LOC110603120, LOC110609549, LOC110611884, LOC110614426, LOC110620819, LOC110621422, LOC110622801

Nucleotide metabolism > purines > salvage pathway (11):
- LOC110603683 (adenine phosphoribosyltransferase 5)
- LOC110606118 (hypoxanthine-guanine phosphoribosyltransferase)
- LOC110606218 (adenine phosphoribosyltransferase 4)
- LOC110611218 (adenine phosphoribosyltransferase 5)
- LOC110612764 (adenine phosphoribosyltransferase 5)
- LOC110615774 (adenine phosphoribosyltransferase 1)
- LOC110618703 (adenosine kinase 2)
- LOC110625074 (adenosine kinase 2)
- LOC110626071 (adenine phosphoribosyltransferase 2)
- LOC110628940 (adenine phosphoribosyltransferase 3)
- manes.18g045400

Nucleotide metabolism > purines > phosphotransfers (13):
LOC110600222 LOC110601762 LOC110604553 LOC110609199 LOC110611949 LOC110617240 LOC110619466 LOC110621334 LOC110623646 LOC110625208 LOC110630379 LOC110630662 LOC110630837

Nucleotide metabolism > purines > catabolism (13):
- LOC110629761 ((S)-ureidoglycine aminohydrolase)
- LOC110612063 (ureidoglycolate hydrolase)
- LOC110621078 (uric acid degradation bifunctional protein TTL)
- LOC110621922 (guanosine deaminase)
- LOC110621754 (guanosine deaminase)
- LOC110615261 (probable uridine nucleosidase 2)
- LOC110615820 (5'-nucleotidase domain-containing protein 4)
- LOC110622086 (uridine nucleosidase 1)
- LOC110604128 (allantoate deiminase 2)
- LOC110603810 (allantoinase)
- LOC110606066 (5'-nucleotidase domain-containing protein 4)
- LOC110617223 (xanthine dehydrogenase 1)
- LOC110625006 (uricase-2 isozyme 2)

Nucleotide metabolism > purines > extracellular ATP (11):
- LOC110601279 (uncharacterized LOC110601279)
- LOC110601455 (uncharacterized LOC110601455)
- LOC110602911 (equilibrative nucleotide transporter 3)
- LOC110603485 (probable apyrase 6)
- LOC110610394 (probable ADP,ATP carrier protein At5g56450)
- LOC110611793 (uncharacterized LOC110611793)
- LOC110616353 (probable apyrase 6)
- LOC110618058 (adenine/guanine permease AZG2)
- LOC110618436 (adenine/guanine permease AZG1)
- LOC110629581 (equilibrative nucleotide transporter 3)
- LOC110629582 (equilibrative nucleotide transporter 3)

Identifier: 6.1
Parent bin: Nucleotide metabolism
Child terms with annotated genes: Nucleotide metabolism > purines > ribonucleotide (RN) anabolism (15); Nucleotide metabolism > purines > GMP biosynthesis (7); Nucleotide metabolism > purines > salvage pathway (11); Nucleotide metabolism > purines > phosphotransfers (13); Nucleotide metabolism > purines > catabolism (13); Nucleotide metabolism > purines > extracellular ATP (11)
